Organism: Amborella trichopoda
Source: MapMan bin assignment (PLAZA 5.0)

Genes assigned to this bin (1):
- ATR0693G369

MapMan bin: RNA processing > RNA surveillance > exosome complex > associated co-factor activities > SUPERKILLER (SKI) regulation complex > component SKI8/VIP3
Identifier: 16.4.1.2.6.3
Parent bin: RNA processing > RNA surveillance > exosome complex > associated co-factor activities > SUPERKILLER (SKI) regulation complex
